Pathway: Selenocompound metabolism - Providencia heimbachae
KEGG pathway phei00450
Organism: Providencia heimbachae (Prokaryotes > Bacteria > Enterobacteria > Providencia)
Projected from a reference pathway through KEGG orthologs, so not all of it need apply to this organism.
Class: Metabolism > Metabolism of other amino acids

[Reactions]
  L-Selenocysteine => L-Alanine + Hydrogen selenide. L-Selenocysteine + Reduced acceptor <=> Hydrogen selenide + L-Alanine + Acceptor (R03599, EC 4.4.1.16). Catalysed by cysteine desulfurase / selenocysteine lyase: sufS_2 (NCTC12003_02416), sufS_1 (NCTC12003_02311).
  Hydrogen selenide => Selenophosphoric acid. ATP + Hydrogen selenide + H2O <=> AMP + Selenophosphoric acid + Orthophosphate (R03595, EC 2.7.9.3). Catalysed by selenide, water dikinase: selD (NCTC12003_01887).
  L-Seryl-tRNA(Sec) + Selenophosphoric acid => L-Selenocysteinyl-tRNA(Sec). L-Seryl-tRNA(Sec) + Selenophosphoric acid <=> L-Selenocysteinyl-tRNA(Sec) + Orthophosphate (R08219, EC 2.9.1.1). Catalysed by L-seryl-tRNA(Ser) seleniumtransferase: selA_1 (NCTC12003_03204), selA_2 (NCTC12003_03939).
  Selenate => Adenylyl selenate. ATP + Selenate <=> Diphosphate + Adenylyl selenate (R04929, EC 2.7.7.4). Catalysed by sulfate adenylyltransferase subunit 1: cysN (NCTC12003_00947); sulfate adenylyltransferase subunit 2: cysD (NCTC12003_00946).
  L-Selenocysteine => L-Selenocystathionine. O-Phosphorylhomoserine + L-Selenocysteine <=> L-Selenocystathionine + Orthophosphate (R04944, EC 2.5.1.48). Catalysed by cystathionine gamma-synthase: metB (NCTC12003_03839).
  L-Selenocystathionine => Selenohomocysteine. L-Selenocystathionine + H2O <=> Selenohomocysteine + Ammonia + Pyruvate (R04941, EC 4.4.1.13). Catalysed by cysteine-S-conjugate beta-lyase: metC_2 (NCTC12003_03642), metC_1 (NCTC12003_00698); cysteine-S-conjugate beta-lyase: patB (NCTC12003_03513).
  Selenohomocysteine => L-Selenomethionine. Selenohomocysteine + 5-Methyltetrahydropteroyltri-L-glutamate <=> L-Selenomethionine + Tetrahydropteroyltri-L-glutamate (R09365, EC 2.1.1.13, 2.1.1.14). Catalysed by 5-methyltetrahydrofolate--homocysteine methyltransferase: metH (NCTC12003_00435); 5-methyltetrahydropteroyltriglutamate--homocysteine methyltransferase: xecA1 (NCTC12003_00164), metE (NCTC12003_00567).
  L-Selenomethionine => Methaneselenol. L-Selenomethionine + H2O <=> Methaneselenol + Ammonia + 2-Oxobutanoate (R04770, EC 4.4.1.11). Catalysed by methionine-gamma-lyase: mdeA_3 (NCTC12003_00938), mdeA_2 (NCTC12003_00711).
  L-Selenomethionine => Selenomethionyl-tRNA(Met). ATP + L-Selenomethionine + tRNA(Met) <=> AMP + Diphosphate + Selenomethionyl-tRNA(Met) (R04773, EC 6.1.1.10). Catalysed by methionyl-tRNA synthetase: metG (NCTC12003_02843).
  L-Selenocysteine => L-Selenocystathionine. O-Succinyl-L-homoserine + L-Selenocysteine <=> L-Selenocystathionine + Succinate (R04946, EC 2.5.1.48). Catalysed by cystathionine gamma-synthase: metB.
  Selenite => Hydrogen selenide. Hydrogen selenide + 3 NADP+ + 3 H2O <=> Selenite + 3 NADPH + 5 H+ (R03596, EC 1.8.1.9). Catalysed by thioredoxin reductase (NADPH): trxB (NCTC12003_02783).
  Methylselenic acid => Methaneselenol. 2 NADPH + 2 H+ + Methylselenic acid <=> 2 NADP+ + 2 H2O + Methaneselenol (R09372, EC 1.8.1.9). Catalysed by thioredoxin reductase (NADPH): trxB.

[Compounds on the reference map, across all species]
Protein; L-Alanine; Hydrogen selenide; Dimethyl selenide; Selenophosphoric acid; L-Selenomethionine; Selenomethionyl-tRNA(Met); Selenite; Adenylyl selenate; L-Selenocysteine; Se-Methyl-L-selenocysteine; Se-Methylselenomethionine; gamma-Glutamyl-Se-methylselenocysteine; Selenate; Selenohomocysteine; L-Selenocystathionine; Methaneselenol; L-Seryl-tRNA(Sec); L-Selenocysteinyl-tRNA(Sec); O-Phosphoseryl-tRNA(Sec); Selenodiglutathione; Glutathioselenol; Trimethylselenonium; 1-Methylseleno-N-acetyl-D-galactosamine; Methylselenic acid; Methylselenopyruvate; Methylselenocysteine Se-oxide
